L-homocysteine biosynthesis in Aspergillus violaceofuscus CBS 115571

Class: Amino-acid biosynthesis. Proteins placed by automatic annotation (unreviewed entries).

Sub-pathway: L-homocysteine from S-adenosyl-L-homocysteine
Step 1 of 1: adenosylhomocysteinase (EC 3.13.2.1). Genes: BO99DRAFT_445001 (A0A2V5GZU8)
  S-adenosyl-L-homocysteine + H2O = L-homocysteine + adenosine [RHEA:21708]
